Organism: Coccidioides immitis RS. Proteins placed by automatic annotation (unreviewed entries).

Other members. Genes: CIMG_04029 (J3KCM6)

Pathway: protein lipoylation via exogenous pathway (protein modification) in Coccidioides immitis RS.
